Ubiquinone and other terpenoid-quinone biosynthesis in Candidatus Bacteroides intestinigallinarum
Subsystem of 2838470.7 (emmamglass/ProbioticsAndWomensHealth), a genome-scale metabolic model of Candidatus Bacteroides intestinigallinarum. It holds 21 reactions and 26 genes.
The model file names no subsystems; reactions are grouped by the subsystem or pathway that their identifiers have in BiGG, VMH, KEGG or MetaCyc, so a group may be only a fragment of its pathway.
Identifiers like bcac:CGC64_06605 are KEGG genes, often of other species, which seem to stand in for this genome's matching genes.

1. chorismate pyruvate-lyase (4-hydroxybenzoate-forming) (rxn00966_c), EC 4.1.3.40
   Chorismate -> 4-Hydroxybenzoate + Pyruvate  (cytosol)
   Genes: bcac:CGC64_06605 or tmb:Thimo_0664

2. R05614 (rxn32357_c), EC 2.1.1.64
   2-Octaprenyl-3-methyl-5-hydroxy-6-methoxy-1,4-benzoquinone + S-Adenosyl-L-methionine <-> Ubiquinone-8 + S-Adenosyl-homocysteine + 3 H+  (cytosol)
   Genes: cvo:CVOL_0041 or samy:DB32_003931

3. S-Adenosyl-L-Methionine:3-(All-Trans-Octaprenyl)Benzene-1,2-Diol 2-O-Methyltransferase (rxn03395_c), EC 2.1.1.222
   2-Octaprenyl-6-hydroxyphenol + S-Adenosyl-L-methionine <-> 2-Octaprenyl-6-methoxyphenol + S-Adenosyl-homocysteine + H+  (cytosol)
   Genes: cvo:CVOL_0041 or samy:DB32_003931

4. S-Adenosyl-L-Methionine:3-Polyprenylcatechol 1-O-Methyltransferase; (rxn33220_c), EC 2.1.1.-, 2.1.1.222
   3-Polyprenylcatechol + S-Adenosyl-L-methionine <-> 2-Polyprenyl-6-methoxyphenol + S-Adenosyl-homocysteine + H+  (cytosol)
   Genes: cvo:CVOL_0041 or samy:DB32_003931

5. R08781 (rxn15785_c), EC 2.1.1.114, 2.1.1.64
   2-Polyprenyl-3-methyl-5-hydroxy-6-methoxy-1,4-benzoquinone + S-Adenosyl-L-methionine <-> S-Adenosyl-homocysteine + Q  (cytosol)
   Genes: cvo:CVOL_0041 or samy:DB32_003931

6. R08774 (rxn15783_c), EC 2.1.1.201
   2-Polyprenyl-6-methoxy-1,4-benzoquinone + S-Adenosyl-L-methionine <-> 2-Polyprenyl-3-methyl-6-methoxy-1,4-benzoquinone + S-Adenosyl-homocysteine + H+  (cytosol)
   Genes: boa:Bovatus_04501 or fbu:UJ101_01854

7. S-Adenosyl-L-Methione:Demethylmenaquinone Methyltransferase (rxn06831_c), EC 2.1.1.163
   S-Adenosyl-L-methionine + 2dmmq7 <-> S-Adenosyl-homocysteine + H+ + mql7  (cytosol)
   Genes: boa:Bovatus_04501 or fbu:UJ101_01854

8. S-adenosyl-L-methione:demethylmenaquinol methyltransferase (rxn16584_c), EC 2.1.1.163
   Demethylmenaquinol + S-Adenosyl-L-methionine <-> S-Adenosyl-homocysteine + H+ + Menaquinol  (cytosol)
   Genes: boa:Bovatus_04501 or fbu:UJ101_01854

9. Nadh:Menaquinone Oxidoreductase (rxn11156_c), EC 1.6.5.2
   mql7 + NADH + H+ <-> Menaquinol + NAD  (cytosol)
   Genes: bcz:BCE33L3128 or bbp:BBPR_1114 or dat:HRM2_16600

10. Tyrosine Transaminase (rxn37937_c), EC 2.6.1.1, 2.6.1.5, 2.6.1.57
   L-Tyrosine + 2-Oxoglutarate <-> L-Glutamate + p-hydroxyphenylpyruvate  (cytosol)
   Genes: boa:Bovatus_01560 or boa:Bovatus_03503 or boa:Bovatus_02396 or boa:Bovatus_00097 or metf:CFE53_03530

11. (1R,6R)-6-hydroxy-2-succinylcyclohexa-2,4-diene-1-carboxylate hydrolyase (2-succinylbenzoate-forming) (rxn20471_c), EC 4.2.1.113
   SHCHC -> Succinylbenzoate + H2O  (cytosol)
   Genes: pmz:HMPREF0659_A6052

12. O-Succinylbenzoate:CoA ligase (AMP-forming) (rxn02831_c), EC 6.2.1.26
   Succinylbenzoate + ATP + CoA -> Succinylbenzoyl-CoA + PPi + AMP + H+  (cytosol)
   Genes: bxy:BXY_40160

13. Naphthoate Synthase (rxn32673_c), EC 4.1.3.36
   H+ + Succinylbenzoyl-CoA <-> H2O + 1,4-Dihydroxy-2-naphthoyl-CoA  (cytosol)
   Genes: boa:Bovatus_04935

14. 1,4-dihydroxy-2-naphthoyl-CoA hydrolase (rxn25494_c), EC 3.1.2.28
   1,4-Dihydroxy-2-naphthoyl-CoA + H2O -> 1-4-Dihydroxy-2-naphthoate + CoA + H+  (cytosol)
   Genes: pet:PEIBARAKI_6760

15. rxn04673 (rxn04673_c), EC 2.5.1.-
   Phytyl diphosphate + 1-4-Dihydroxy-2-naphthoate -> Demethylphylloquinone + CO2 + PPi + 2 H+  (cytosol)
   Genes: boa:Bovatus_01956

16. rxn04674 (rxn04674_c), EC 2.1.1.163
   S-Adenosyl-L-methionine + Demethylphylloquinone -> Vitamin K1 + S-Adenosyl-homocysteine + H+  (cytosol)
   Genes: boa:Bovatus_04501 or fbu:UJ101_01854

17. 4-Hydroxybenzoyl-CoA hydrolase (rxn00965_c), EC 3.1.2.23
   4-Hydroxybenzoyl-CoA + H2O -> CoA + H+ + 4-Hydroxybenzoate  (cytosol)
   Genes: vap:Vapar_1512 or maq:Maqu_1703 or bcu:BCAH820_3039

18. Menf (rxn19940_c), EC 5.4.4.2, 5.4.99.6
   Chorismate <-> Isochorismate  (cytosol)
   Genes: boa:Bovatus_04933

19. Sephchc Synthase (rxn17648_c), EC 2.2.1.9
   Isochorismate + 2-Oxoglutarate + H+ -> 2-Succinyl-5-enolpyruvyl-6-hydroxy-3-cyclohexene-1-carboxylate + CO2  (cytosol)
   Genes: tpi:TREPR_2540 or boa:Bovatus_04934

20. R07501 (rxn23797_c), EC 2.1.1.-, 2.1.1.295
   2-Methyl-6-phytylquinol + S-Adenosyl-L-methionine -> 2,3-Dimethyl-5-phytylquinol + S-Adenosyl-homocysteine + H+  (cytosol)
   Genes: ral:Rumal_0207

21. rxn03397_c, EC 2.1.1.201
   2-Octaprenyl-6-methoxy-1,4-benzoquinone + S-Adenosyl-L-methionine -> 2-Octaprenyl-3-methyl-6-methoxy-1,4-benzoquinone + S-Adenosyl-homocysteine + H+  (cytosol)
   Genes: boa:Bovatus_04501 or fbu:UJ101_01854